# beta-Alanine metabolism - Acetobacter sp. JWB
KEGG pathway acet00410
Organism: Acetobacter sp. JWB (Prokaryotes > Bacteria > Alphaproteobacteria > Acetobacter)
Genes are placed on KEGG's reference pathway by orthology. The organism may not use every step.
Class: Metabolism > Metabolism of other amino acids

Reactions
  beta-Alanine <=> 3-Oxopropanoate. beta-Alanine + 2-Oxoglutarate <=> 3-Oxopropanoate + L-Glutamate (R00908, EC 2.6.1.19). Catalysed by 4-aminobutyrate aminotransferase / (S)-3-amino-2-methylpropionate transaminase / 5-aminovalerate transaminase: gabT (DS739_12325).
  beta-Alanine => Pantothenate. ATP + (R)-Pantoate + beta-Alanine <=> AMP + Diphosphate + Pantothenate (R02473, EC 6.3.2.1). Catalysed by pantoate--beta-alanine ligase: DS739_09925.
  3-Aminopropanal => beta-Alanine. 3-Aminopropanal + NAD+ + H2O <=> beta-Alanine + NADH + H+ (R00904, EC 1.2.1.3). Catalysed by aldehyde dehydrogenase (NAD+): DS739_10170.
  4-Aminobutyraldehyde => 4-Aminobutanoate. 4-Aminobutyraldehyde + NAD+ + H2O <=> 4-Aminobutanoate + NADH + H+ (R02549, EC 1.2.1.3). Catalysed by aldehyde dehydrogenase (NAD+): DS739_10170.
